L-methionine biosynthesis via salvage pathway in Colobus angolensis palliatus

Class: Amino-acid biosynthesis. Proteins placed by automatic annotation (unreviewed entries).

Sub-pathway: S-methyl-5-thio-alpha-D-ribose 1-phosphate from S-methyl-5'-thioadenosine (phosphorylase route)
Step 1 of 1: S-methyl-5'-thioadenosine phosphorylase (EC 2.4.2.28). Genes: MTAP (A0A2K5HQU3)
  S-methyl-5'-thioadenosine + phosphate = 5-(methylsulfanyl)-alpha-D-ribose 1-phosphate + adenine [RHEA:11852]

Sub-pathway: L-methionine from S-methyl-5-thio-alpha-D-ribose 1-phosphate
Step 1 of 6: S-methyl-5-thioribose-1-phosphate isomerase (EC 5.3.1.23). Genes: MRI1 (A0A2K5KDA3)
  5-(methylsulfanyl)-alpha-D-ribose 1-phosphate = 5-(methylsulfanyl)-D-ribulose 1-phosphate [RHEA:19989]
Step 3 of 6: acireductone synthase (EC 3.1.3.77). Genes: ENOPH1 (A0A2K5HEX1)
  5-methylsulfanyl-2,3-dioxopentyl phosphate + H2O = 1,2-dihydroxy-5-(methylsulfanyl)pent-1-en-3-one + phosphate [RHEA:21700]
Step 5 of 6: acireductone dioxygenase (Fe(2+)-requiring) (EC 1.13.11.54); acireductone dioxygenase (Ni(2+)-requiring) (EC 1.13.11.53). Genes: ADI1 (A0A2K5HK37)
  1,2-dihydroxy-5-(methylsulfanyl)pent-1-en-3-one + O2 = 4-methylsulfanyl-2-oxobutanoate + formate + 2 H(+) [RHEA:24504]
  1,2-dihydroxy-5-(methylsulfanyl)pent-1-en-3-one + O2 = 3-(methylsulfanyl)propanoate + CO + formate + 2 H(+) [RHEA:14161]
